Organism: Strix occidentalis caurina. Proteins placed by automatic annotation (unreviewed entries).

Sub-pathway: L-glutamate from L-proline
Step 2 of 2: L-glutamate gamma-semialdehyde dehydrogenase (EC 1.2.1.88). Genes: ENSSOCG00000007741.1 (A0A8D0F5E2)
  L-glutamate 5-semialdehyde + NAD(+) + H2O = L-glutamate + NADH + 2 H(+) [RHEA:30235]

Pathway: L-proline degradation into L-glutamate (amino-acid degradation) in Strix occidentalis caurina.
